# Protein translocation > mitochondrion > outer mitochondrion membrane TOM translocation system > component Tom22

Organism: Populus trichocarpa
Source: MapMan bin assignment (PLAZA 5.0)

Genes assigned to this bin (2):
- LOC18110000 (mitochondrial import receptor subunit TOM9-2)
- LOC7461491 (mitochondrial import receptor subunit TOM9-2)

Identifier: 23.2.1.4
Parent bin: Protein translocation > mitochondrion > outer mitochondrion membrane TOM translocation system
